# Protein homeostasis > ubiquitin-proteasome system > ubiquitin-fold protein deconjugation > SUMO deconjugation > peptidase (DeSI)

Organism: Setaria italica
Source: MapMan bin assignment (PLAZA 5.0)

Genes assigned to this bin (2):
- Seita.1G362500
- Seita.9G225200

Identifier: 19.2.3.2.5
Parent bin: Protein homeostasis > ubiquitin-proteasome system > ubiquitin-fold protein deconjugation > SUMO deconjugation
